Organism: Amborella trichopoda
Source: MapMan bin assignment (PLAZA 5.0)

Genes assigned to this bin (1):
- ATR0743G236

MapMan bin: Vesicle trafficking > post-Golgi trafficking > vesicle tethering > HOPS/CORVET tethering complexes > HOPS-specific component VPS39
Identifier: 22.3.4.9.5
Parent bin: Vesicle trafficking > post-Golgi trafficking > vesicle tethering > HOPS/CORVET tethering complexes
